Glycerophospholipid metabolism in Selenomonas infelix ATCC 43532
Subsystem of AGORA2 Selenomonas infelix ATCC 43532, a genome-scale metabolic model of Selenomonas infelix ATCC 43532, version 2.01. It holds 91 reactions and 9 genes.

reaction | equation | compartment | EC | gene rule | PMID
AIHPDCOATA: 14-methyl-hexa-decanoyl-ACP[acyl-carrier-protein] transferase | 14-methyl-hexa-decanoyl-ACP + CoA <-> acyl carrier protein + fa12coa,Anteiso-C17:0 CoA Anteisoheptadecanoyl-CoA | cytosol | 2.3.1.180 | HMPREF9334_RS05920 | -
2MBCOATA: 2-methylbutanoyl-CoA[acyl-carrier-protein] transferase | 2-methylbutanoyl-CoA(4-) + acyl carrier protein <-> 2-methylbutanoyl-ACP,2-methylbutyryl-ACP + CoA | cytosol | 2.3.1.180 | HMPREF9334_RS05920 | -
AIPDCOATA: 12-methyl-tetra-decanoyl-ACP[acyl-carrier-protein] transferase | 12-methyl-tetra-decanoyl-ACP + CoA <-> acyl carrier protein + fa4coa,Anteiso-C15:0 CoA Anteisopentadecanoyl-CoA | cytosol | 2.3.1.180 | HMPREF9334_RS05920 | -
IBCOATA: 2-methylpropionyl-CoA[acyl-carrier-protein] transferase | acyl carrier protein + isobutyryl-CoA(4-) <-> 2-methylpropionyl-ACP,isobutyryl-ACP + CoA | cytosol | 2.3.1.180 | HMPREF9334_RS05920 | -
IHDCOATA: 14-methyl-pentadecanoyl-ACP[acyl-carrier-protein] transferase | 14-methyl-pentadecanoyl-ACP + CoA <-> acyl carrier protein + fa6coa,Iso-C16:0 CoA Isohexadecanoyl-CoA | cytosol | 2.3.1.180 | HMPREF9334_RS05920 | -
IHPDCOATA: 15-methyl-hexa-decanoyl-ACP[acyl-carrier-protein] transferase | 15-methyl-hexa-decanoyl-ACP + CoA <-> acyl carrier protein + fa11coa, Iso-C17:0 CoA Isoheptadecanoyl-CoA | cytosol | 2.3.1.180 | HMPREF9334_RS05920 | -
IPDCOATA: 13-methyl-tetra-decanoyl-ACP[acyl-carrier-protein] transferase | 13-methyl-tetra-decanoyl-ACP + CoA <-> acyl carrier protein + fa3coa,Iso-C15:0 CoA Isopentadecanoyl-CoA | cytosol | 2.3.1.180 | HMPREF9334_RS05920 | -
ITDCOATA: 12-methyl-tridecanoyl-ACP[acyl-carrier-protein] transferase | 12-methyl-tridecanoyl-ACP + CoA <-> acyl carrier protein + fa1coa,Iso-C14:0 CoA Isotetradecanoyl-CoA | cytosol | 2.3.1.180 | HMPREF9334_RS05920 | -
IVCOATA: 3-methylbutanoyl-CoA[acyl-carrier-protein] transferase | acyl carrier protein + Isovaleryl-CoA <-> 3-methylbutanoyl-ACP,isovaleryl-ACP + CoA | cytosol | 2.3.1.180 | HMPREF9334_RS05920 | -
PMTCOATA: hexadecanoyl-ACP[acyl-carrier-protein] transferase | CoA + Palmitoyl-ACP (n-C16:0ACP) <-> acyl carrier protein + Palmitoyl-CoA (n-C16:0CoA) | cytosol | 2.3.1.180 | HMPREF9334_RS05920 | -
STCOATA: stearyl-ACP[acyl-carrier-protein] transferase | CoA + Octadecanoyl-ACP (n-C18:0ACP) <-> acyl carrier protein + Stearoyl-CoA (n-C18:0CoA) | cytosol | 2.3.1.180 | HMPREF9334_RS05920 | -
TDCOATA: tetradecanoyl-ACP[acyl-carrier-protein] transferase | CoA + Myristoyl-ACP (n-C14:0ACP) <-> acyl carrier protein + Tetradecanoyl-CoA (n-C14:0CoA) | cytosol | 2.3.1.180 | HMPREF9334_RS05920 | -
ACOAAGPAT140: myristoyl-1-acylglycerol-3-phosphate O-acyltransferase | 1-tetradecanoyl-sn-glycerol 3-phosphate + Tetradecanoyl-CoA (n-C14:0CoA) -> CoA + 1,2-ditetradecanoyl-sn-glycerol 3-phosphate | cytosol | 2.3.1.51 | HMPREF9334_RS01110 | -
DASYN140: CDP-diacylglycerol synthetase (n-C14:0) | CTP + H+ + 1,2-ditetradecanoyl-sn-glycerol 3-phosphate -> CDP-1,2-ditetradecanoylglycerol + Diphosphate | cytosol | 2.7.7.41 | HMPREF9334_RS00065 | -
PSSA140: Phosphatidylserine syntase (n-C14:0) | CDP-1,2-ditetradecanoylglycerol + L-serine -> CMP + H+ + phosphatidylserine (ditetradecanoyl, n-C14:0) | cytosol | 2.7.8.8 | HMPREF9334_RS10905 | -
PSD140: Phosphatidylserine decarboxylase (n-C14:0) | H+ + phosphatidylserine (ditetradecanoyl, n-C14:0) -> CO2 + phosphatidylethanolamine (ditetradecanoyl, n-C14:0) | cytosol | 4.1.1.65 | HMPREF9334_RS10900 | -
ACOAAGPAT180: stearoyl-1-acylglycerol-3-phosphate O-acyltransferase | 1-octadecanoyl-sn-glycerol 3-phosphate + Stearoyl-CoA (n-C18:0CoA) -> CoA + 1,2-dioctadecanoyl-sn-glycerol 3-phosphate | cytosol | 2.3.1.51 | HMPREF9334_RS01110 | -
CLPNH180: cardiolipin hydrolase periplasm n C18 0 | H+ + 1,2-dioctadecanoyl-sn-glycerol 3-phosphate + Phosphatidylglycerol (dioctadecanoyl, n-C18:0) -> cardiolipin (tetraoctadecanoyl, n-C18:0) + H2O | cytosol | - | - | -
CLPNS180: stearoyl-cardiolipin synthase | 2 Phosphatidylglycerol (dioctadecanoyl, n-C18:0) <-> cardiolipin (tetraoctadecanoyl, n-C18:0) + Glycerol | cytosol | 2.7.8.- | - | -
CLPNSAI17: anteisoheptadecanoyl-cardiolipin synthase | 2 Phosphatidylglycerol (14-methyl-hexadecanoyl, anteiso-C17) <-> cardiolipin (14-methyl-hexadecanoyl, anteiso-C17) + Glycerol | cytosol | 2.7.8.- | - | -
CLPNSI17: isoheptadecanoyl-cardiolipin synthase | 2 Phosphatidylglycerol (15-methyl-hexadecanoyl, iso-C17) <-> cardiolipin (15-methyl-hexadecanoyl, iso-C17) + Glycerol | cytosol | 2.7.8.- | - | -
DASYN180: CDP-diacylglycerol synthetase (n-C18:0) | CTP + H+ + 1,2-dioctadecanoyl-sn-glycerol 3-phosphate -> CDP-1,2-dioctadecanoylglycerol + Diphosphate | cytosol | 2.7.7.41 | HMPREF9334_RS00065 | -
PSSA180: Phosphatidylserine syntase (n-C18:0) | CDP-1,2-dioctadecanoylglycerol + L-serine -> CMP + H+ + phosphatidylserine (dioctadecanoyl, n-C18:0) | cytosol | 2.7.8.8 | HMPREF9334_RS10905 | -
PSD180: Phosphatidylserine decarboxylase (n-C18:0) | H+ + phosphatidylserine (dioctadecanoyl, n-C18:0) -> CO2 + phosphatidylethanolamine (dioctadecanoyl, n-C18:0) | cytosol | 4.1.1.65 | HMPREF9334_RS10900 | -
ACOAAGPAT160: palmitoyl-1-acylglycerol-3-phosphate O-acyltransferase | 1-hexadecanoyl-sn-glycerol 3-phosphate + Palmitoyl-CoA (n-C16:0CoA) -> CoA + 1,2-dihexadecanoyl-sn-glycerol 3-phosphate | cytosol | 2.3.1.51 | HMPREF9334_RS01110 | -
DASYN160: CDP-diacylglycerol synthetase (n-C16:0) | CTP + H+ + 1,2-dihexadecanoyl-sn-glycerol 3-phosphate -> CDP-1,2-dihexadecanoylglycerol + Diphosphate | cytosol | 2.7.7.41 | HMPREF9334_RS00065 | -
PSSA160: Phosphatidylserine syntase (n-C16:0) | CDP-1,2-dihexadecanoylglycerol + L-serine -> CMP + H+ + phosphatidylserine (dihexadecanoyl, n-C16:0) | cytosol | 2.7.8.8 | HMPREF9334_RS10905 | -
PSD160: Phosphatidylserine decarboxylase (n-C16:0) | H+ + phosphatidylserine (dihexadecanoyl, n-C16:0) -> CO2 + phosphatidylethanolamine (dihexadecanoyl, n-C16:0) | cytosol | 4.1.1.65 | HMPREF9334_RS10900 | -
ACOAAGPATI14: isotetradecanoyl-1-acylglycerol-3-phosphate O-acyltransferase | 1-isotetradecanoyl-sn-glycerol 3-phosphate (12-methyl-tridecanoyl, iso-C14) + fa1coa,Iso-C14:0 CoA Isotetradecanoyl-CoA -> CoA + H+ + 1,2-diisotetradecanoyl-sn-glycerol 3-phosphate (12-methyl-tridecanoyl, iso-C14) | cytosol | 2.3.1.51 | HMPREF9334_RS01110 | -
DASYNI14: isotetradecanoyl-phosphatidate cytidylyltransferase | CTP + H+ + 1,2-diisotetradecanoyl-sn-glycerol 3-phosphate (12-methyl-tridecanoyl, iso-C14) -> CDP-1,2-diisotetradecanoylglycerol (12-methyl-tridecanoyl, iso-C14) + Diphosphate | cytosol | 2.7.7.41 | HMPREF9334_RS00065 | -
PSSAI14: isotetradecanoyl-CDPdiacylglycerol-serine O-phosphatidyltransferase | CDP-1,2-diisotetradecanoylglycerol (12-methyl-tridecanoyl, iso-C14) + L-serine -> CMP + H+ + Phosphatidylserine (12-methyl-tridecanoyl, iso-C14) | cytosol | 2.7.8.8 | HMPREF9334_RS10905 | -
PSDI14: isotetradecanoyl-phosphatidylserine decarboxylase | H+ + Phosphatidylserine (12-methyl-tridecanoyl, iso-C14) -> CO2 + Phosphatidylethanolamine (12-methyl-tridecanoyl, iso-C14) | cytosol | 4.1.1.65 | HMPREF9334_RS10900 | -
G3PATI14: isotetradecanoyl-glycerol-3-phosphate O-acyltransferase | Glycerol 3-phosphate + H+ + fa1coa,Iso-C14:0 CoA Isotetradecanoyl-CoA -> 1-isotetradecanoyl-sn-glycerol 3-phosphate (12-methyl-tridecanoyl, iso-C14) + CoA | cytosol | 2.3.1.15 | HMPREF9334_RS05905 and HMPREF9334_RS02990 | -
ACOAAGPATI15: isopentadecanoyl-1-acylglycerol-3-phosphate O-acyltransferase | 1-isopentadecanoyl-sn-glycerol 3-phosphate (13-methyl-tetradecanoyl, iso-C15) + fa3coa,Iso-C15:0 CoA Isopentadecanoyl-CoA -> CoA + H+ + 1,2-diisopentadecanoyl-sn-glycerol 3-phosphate (13-methyl-tetradecanoyl, iso-C15) | cytosol | 2.3.1.51 | HMPREF9334_RS01110 | -
DASYNI15: isopentadecanoyl-phosphatidate cytidylyltransferase | CTP + H+ + 1,2-diisopentadecanoyl-sn-glycerol 3-phosphate (13-methyl-tetradecanoyl, iso-C15) -> CDP-1,2-diisopentadecanoylglycerol (13-methyl-tetradecanoyl, iso-C15) + Diphosphate | cytosol | 2.7.7.41 | HMPREF9334_RS00065 | -
PSSAI15: isopentadecanoyl-CDPdiacylglycerol-serine O-phosphatidyltransferase | CDP-1,2-diisopentadecanoylglycerol (13-methyl-tetradecanoyl, iso-C15) + L-serine -> CMP + H+ + Phosphatidylserine (13-methyl-tetradecanoyl, iso-C15) | cytosol | 2.7.8.8 | HMPREF9334_RS10905 | -
PSDI15: isopentadecanoyl-phosphatidylserine decarboxylase | H+ + Phosphatidylserine (13-methyl-tetradecanoyl, iso-C15) -> CO2 + Phosphatidylethanolamine (13-methyl-tetradecanoyl, iso-C15) | cytosol | 4.1.1.65 | HMPREF9334_RS10900 | -
G3PATI15: isopentadecanoyl-glycerol-3-phosphate O-acyltransferase | Glycerol 3-phosphate + H+ + fa3coa,Iso-C15:0 CoA Isopentadecanoyl-CoA -> 1-isopentadecanoyl-sn-glycerol 3-phosphate (13-methyl-tetradecanoyl, iso-C15) + CoA | cytosol | 2.3.1.15 | HMPREF9334_RS02990 and HMPREF9334_RS05905 | -
ACOAAGPATI17: isoheptadecanoyl-1-acylglycerol-3-phosphate O-acyltransferase | 1-isoheptadecanoyl-sn-glycerol 3-phosphate (15-methyl-hexadecanoyl, iso-C17) + fa11coa, Iso-C17:0 CoA Isoheptadecanoyl-CoA -> CoA + 1,2-diisoheptadecanoyl-sn-glycerol 3-phosphate (15-methyl-hexadecanoyl, iso-C17) | cytosol | 2.3.1.51 | HMPREF9334_RS01110 | -
DASYNI17: isoheptadecanoyl-phosphatidate cytidylyltransferase | CTP + H+ + 1,2-diisoheptadecanoyl-sn-glycerol 3-phosphate (15-methyl-hexadecanoyl, iso-C17) -> CDP-1,2-diisoheptadecanoylglycerol (15-methyl-hexadecanoyl, iso-C17) + Diphosphate | cytosol | 2.7.7.41 | HMPREF9334_RS00065 | -
PGSAI17: isoheptadecanoyl-CDPdiacylglycerolsn-glycerol-3-phosphate 3-phosphatidyltransferase | CDP-1,2-diisoheptadecanoylglycerol (15-methyl-hexadecanoyl, iso-C17) + Glycerol 3-phosphate -> CMP + H+ + Phosphatidylglycerophosphate (15-methyl-hexadecanoyl, iso-C17) | cytosol | 2.7.8.5 | - | -
PGPPI17: isoheptadecanoyl-Phosphatidylglycerophosphate phosphohydrolase | H2O + Phosphatidylglycerophosphate (15-methyl-hexadecanoyl, iso-C17) -> Phosphatidylglycerol (15-methyl-hexadecanoyl, iso-C17) + phosphate | cytosol | 3.1.3.27 | - | -
PSSAI17: isoheptadecanoyl-CDPdiacylglycerol-serine O-phosphatidyltransferase | CDP-1,2-diisoheptadecanoylglycerol (15-methyl-hexadecanoyl, iso-C17) + L-serine -> CMP + H+ + Phosphatidylserine (15-methyl-hexadecanoyl, iso-C17) | cytosol | 2.7.8.8 | HMPREF9334_RS10905 | -
PSDI17: isoheptadecanoyl-phosphatidylserine decarboxylase | H+ + Phosphatidylserine (15-methyl-hexadecanoyl, iso-C17) -> CO2 + Phosphatidylethanolamine (15-methyl-hexadecanoyl, iso-C17) | cytosol | 4.1.1.65 | HMPREF9334_RS10900 | -
G3PATI17: isoheptadecanoyl-glycerol-3-phosphate O-acyltransferase | Glycerol 3-phosphate + fa11coa, Iso-C17:0 CoA Isoheptadecanoyl-CoA -> 1-isoheptadecanoyl-sn-glycerol 3-phosphate (15-methyl-hexadecanoyl, iso-C17) + CoA | cytosol | 2.3.1.15 | HMPREF9334_RS02990 and HMPREF9334_RS05905 | -
ACOAAGPATI16: isohexadecanoyl-1-acylglycerol-3-phosphate O-acyltransferase | 1-isohexadecanoyl-sn-glycerol 3-phosphate (14-methyl-pentadecanoyl, iso-C16) + fa6coa,Iso-C16:0 CoA Isohexadecanoyl-CoA -> CoA + H+ + 1,2-diisohexadecanoyl-sn-glycerol 3-phosphate (14-methyl-pentadecanoyl, iso-C16) | cytosol | 2.3.1.51 | HMPREF9334_RS01110 | -
DASYNI16: isohexadecanoyl-phosphatidate cytidylyltransferase | CTP + H+ + 1,2-diisohexadecanoyl-sn-glycerol 3-phosphate (14-methyl-pentadecanoyl, iso-C16) -> CDP-1,2-diisohexadecanoylglycerol (14-methyl-pentadecanoyl, iso-C16) + Diphosphate | cytosol | 2.7.7.41 | HMPREF9334_RS00065 | -
PSSAI16: isohexadecanoyl-CDPdiacylglycerol-serine O-phosphatidyltransferase | CDP-1,2-diisohexadecanoylglycerol (14-methyl-pentadecanoyl, iso-C16) + L-serine -> CMP + H+ + Phosphatidylserine (14-methyl-pentadecanoyl, iso-C16) | cytosol | 2.7.8.8 | HMPREF9334_RS10905 | -
PSDI16: isohexadecanoyl-phosphatidylserine decarboxylase | H+ + Phosphatidylserine (14-methyl-pentadecanoyl, iso-C16) -> CO2 + Phosphatidylethanolamine (14-methyl-pentadecanoyl, iso-C16) | cytosol | 4.1.1.65 | HMPREF9334_RS10900 | -
G3PATI16: isohexadecanoyl-glycerol-3-phosphate O-acyltransferase | Glycerol 3-phosphate + H+ + fa6coa,Iso-C16:0 CoA Isohexadecanoyl-CoA -> 1-isohexadecanoyl-sn-glycerol 3-phosphate (14-methyl-pentadecanoyl, iso-C16) + CoA | cytosol | 2.3.1.15 | HMPREF9334_RS05905 and HMPREF9334_RS02990 | -
ACOAAGPATAI15: anteisopentadecanoyl-1-acylglycerol-3-phosphate O-acyltransferase | 1-anteisopentadecanoyl-sn-glycerol 3-phosphate (12-methyl-tetradecanoyl, anteiso-C15) + fa4coa,Anteiso-C15:0 CoA Anteisopentadecanoyl-CoA -> CoA + H+ + 1,2-dianteisopentadecanoyl-sn-glycerol 3-phosphate (12-methyl-tetradecanoyl, anteiso-C15) | cytosol | 2.3.1.51 | HMPREF9334_RS01110 | -
DASYNAI15: anteisopentadecanoyl-phosphatidate cytidylyltransferase | CTP + H+ + 1,2-dianteisopentadecanoyl-sn-glycerol 3-phosphate (12-methyl-tetradecanoyl, anteiso-C15) -> CDP-1,2-dianteisopentadecanoylglycerol (12-methyl-tetradecanoyl, anteiso-C15) + Diphosphate | cytosol | 2.7.7.41 | HMPREF9334_RS00065 | -
PSSAAI15: anteisopentadecanoyl-CDPdiacylglycerol-serine O-phosphatidyltransferase | CDP-1,2-dianteisopentadecanoylglycerol (12-methyl-tetradecanoyl, anteiso-C15) + L-serine -> CMP + H+ + Phosphatidylserine (12-methyl-tetradecanoyl, anteiso-C15) | cytosol | 2.7.8.8 | HMPREF9334_RS10905 | -
PSDAI15: anteisopentadecanoyl-phosphatidylserine decarboxylase | H+ + Phosphatidylserine (12-methyl-tetradecanoyl, anteiso-C15) -> CO2 + Phosphatidylethanolamine (12-methyl-tetradecanoyl, anteiso-C15) | cytosol | 4.1.1.65 | HMPREF9334_RS10900 | -
G3PATAI15: anteisopentadecanoyl-glycerol-3-phosphate O-acyltransferase | fa4coa,Anteiso-C15:0 CoA Anteisopentadecanoyl-CoA + Glycerol 3-phosphate + H+ -> 1-anteisopentadecanoyl-sn-glycerol 3-phosphate (12-methyl-tetradecanoyl, anteiso-C15) + CoA | cytosol | 2.3.1.15 | HMPREF9334_RS02990 and HMPREF9334_RS05905 | -
ACOAAGPATAI17: anteisoheptadecanoyl-1-acylglycerol-3-phosphate O-acyltransferase | 1-anteisoheptadecanoyl-sn-glycerol 3-phosphate (14-methyl-hexadecanoyl, anteiso-C17) + fa12coa,Anteiso-C17:0 CoA Anteisoheptadecanoyl-CoA -> CoA + 1,2-dianteisoheptadecanoyl-sn-glycerol 3-phosphate (14-methyl-hexadecanoyl, anteiso-C17) | cytosol | 2.3.1.51 | HMPREF9334_RS01110 | -
DASYNAI17: anteisoheptadecanoyl-phosphatidate cytidylyltransferase | CTP + H+ + 1,2-dianteisoheptadecanoyl-sn-glycerol 3-phosphate (14-methyl-hexadecanoyl, anteiso-C17) -> CDP-1,2-dianteisoheptadecanoylglycerol (14-methyl-hexadecanoyl, anteiso-C17) + Diphosphate | cytosol | 2.7.7.41 | HMPREF9334_RS00065 | -
PGSAAI17: anteisoheptadecanoyl-CDPdiacylglycerolsn-glycerol-3-phosphate 3-phosphatidyltransferase | CDP-1,2-dianteisoheptadecanoylglycerol (14-methyl-hexadecanoyl, anteiso-C17) + Glycerol 3-phosphate -> CMP + H+ + Phosphatidylglycerophosphate (14-methyl-hexadecanoyl, anteiso-C17) | cytosol | 2.7.8.5 | - | -
PGPPAI17: anteisoheptadecanoyl-Phosphatidylglycerophosphate phosphohydrolase | H2O + Phosphatidylglycerophosphate (14-methyl-hexadecanoyl, anteiso-C17) -> Phosphatidylglycerol (14-methyl-hexadecanoyl, anteiso-C17) + phosphate | cytosol | 3.1.3.27 | - | -
PSSAAI17: anteisoheptadecanoyl-CDPdiacylglycerol-serine O-phosphatidyltransferase | CDP-1,2-dianteisoheptadecanoylglycerol (14-methyl-hexadecanoyl, anteiso-C17) + L-serine -> CMP + H+ + Phosphatidylserine (14-methyl-hexadecanoyl, anteiso-C17) | cytosol | 2.7.8.8 | HMPREF9334_RS10905 | -
PSDAI17: anteisoheptadecanoyl-phosphatidylserine decarboxylase | H+ + Phosphatidylserine (14-methyl-hexadecanoyl, anteiso-C17) -> CO2 + Phosphatidylethanolamine (14-methyl-hexadecanoyl, anteiso-C17) | cytosol | 4.1.1.65 | HMPREF9334_RS10900 | -
G3PATAI17: anteisoheptadecanoyl-glycerol-3-phosphate O-acyltransferase | fa12coa,Anteiso-C17:0 CoA Anteisoheptadecanoyl-CoA + Glycerol 3-phosphate -> 1-anteisoheptadecanoyl-sn-glycerol 3-phosphate (14-methyl-hexadecanoyl, anteiso-C17) + CoA | cytosol | 2.3.1.15 | HMPREF9334_RS02990 and HMPREF9334_RS05905 | -
G3PAT120: glycerol-3-phosphate acyltransferase (C12:0) | Dodecanoyl-ACP (n-C12:0ACP) + Glycerol 3-phosphate -> 1-acyl-sn-glycerol 3-phosphate(2-) + acyl carrier protein | cytosol | 2.3.1.15 | HMPREF9334_RS05905 and HMPREF9334_RS02990 | -
AGPAT120: 1-tetradecanoyl-sn-glycerol 3-phosphate O-acyltransferase (n-C12:0) | 1-acyl-sn-glycerol 3-phosphate(2-) + Dodecanoyl-ACP (n-C12:0ACP) -> acyl carrier protein + 1,2-didodecanoyl-sn-glycerol 3-phosphate | cytosol | 2.3.1.51 | HMPREF9334_RS01110 | -
DASYN120: CDP-diacylglycerol synthetase (n-C12:0) | CTP + H+ + 1,2-didodecanoyl-sn-glycerol 3-phosphate -> CDP-1,2-didodecanoylglycerol + Diphosphate | cytosol | 2.7.7.41 | HMPREF9334_RS00065 | -
PSSA120: Phosphatidylserine syntase (n-C12:0) | CDP-1,2-didodecanoylglycerol + L-serine -> CMP + H+ + phosphatidylserine (didodecanoyl, n-C12:0) | cytosol | 2.7.8.8 | HMPREF9334_RS10905 | -
PSD120: Phosphatidylserine decarboxylase (n-C12:0) | H+ + phosphatidylserine (didodecanoyl, n-C12:0) -> CO2 + phosphatidylethanolamine (didodecanoyl, n-C12:0) | cytosol | 4.1.1.65 | HMPREF9334_RS10900 | -
G3PAT140: glycerol-3-phosphate acyltransferase (C14:0) | Glycerol 3-phosphate + Myristoyl-ACP (n-C14:0ACP) -> 1-tetradecanoyl-sn-glycerol 3-phosphate + acyl carrier protein | cytosol | 2.3.1.15 | HMPREF9334_RS02990 and HMPREF9334_RS05905 | -
AGPAT140: 1-tetradecanoyl-sn-glycerol 3-phosphate O-acyltransferase (n-C14:0) | 1-tetradecanoyl-sn-glycerol 3-phosphate + Myristoyl-ACP (n-C14:0ACP) -> acyl carrier protein + 1,2-ditetradecanoyl-sn-glycerol 3-phosphate | cytosol | 2.3.1.51 | HMPREF9334_RS01110 | -
G3PAT141: glycerol-3-phosphate acyltransferase (C14:1) | Glycerol 3-phosphate + cis-tetradec-7-enoyl-[acyl-carrier protein] (n-C14:1) -> 1-tetradec-7-enoyl-sn-glycerol 3-phosphate + acyl carrier protein | cytosol | 2.3.1.15 | HMPREF9334_RS02990 and HMPREF9334_RS05905 | -
AGPAT141: 1-tetradec-7-enoyl-sn-glycerol 3-phosphate O-acyltransferase (n-C14:1) | 1-tetradec-7-enoyl-sn-glycerol 3-phosphate + cis-tetradec-7-enoyl-[acyl-carrier protein] (n-C14:1) -> acyl carrier protein + 1,2-ditetradec-7-enoyl-sn-glycerol 3-phosphate | cytosol | 2.3.1.51 | HMPREF9334_RS01110 | -
DASYN141: CDP-diacylglycerol synthetase (n-C14:1) | CTP + H+ + 1,2-ditetradec-7-enoyl-sn-glycerol 3-phosphate -> CDP-1,2-ditetradec-7-enoylglycerol + Diphosphate | cytosol | 2.7.7.41 | HMPREF9334_RS00065 | -
PSSA141: Phosphatidylserine syntase (n-C14:1) | CDP-1,2-ditetradec-7-enoylglycerol + L-serine -> CMP + H+ + phosphatidylserine (ditetradec-7-enoyl, n-C14:1) | cytosol | 2.7.8.8 | HMPREF9334_RS10905 | -
PSD141: Phosphatidylserine decarboxylase (n-C14:1) | H+ + phosphatidylserine (ditetradec-7-enoyl, n-C14:1) -> CO2 + phosphatidylethanolamine (ditetradec-7-enoyl, n-C14:1) | cytosol | 4.1.1.65 | HMPREF9334_RS10900 | -
G3PAT160: glycerol-3-phosphate acyltransferase (C16:0) | Glycerol 3-phosphate + Palmitoyl-ACP (n-C16:0ACP) -> 1-hexadecanoyl-sn-glycerol 3-phosphate + acyl carrier protein | cytosol | 2.3.1.15 | HMPREF9334_RS02990 and HMPREF9334_RS05905 | -
AGPAT160: 1-hexadecanoyl-sn-glycerol 3-phosphate O-acyltransferase (n-C16:0) | 1-hexadecanoyl-sn-glycerol 3-phosphate + Palmitoyl-ACP (n-C16:0ACP) -> acyl carrier protein + 1,2-dihexadecanoyl-sn-glycerol 3-phosphate | cytosol | 2.3.1.51 | HMPREF9334_RS01110 | -
G3PAT161: glycerol-3-phosphate acyltransferase (C16:1) | Glycerol 3-phosphate + cis-hexadec-9-enoyl-[acyl-carrier protein] (n-C16:1) -> 1-hexadec-9-enoyl-sn-glycerol 3-phosphate + acyl carrier protein | cytosol | 2.3.1.15 | HMPREF9334_RS05905 and HMPREF9334_RS02990 | -
AGPAT161: 1-hexadec-7-enoyl-sn-glycerol 3-phosphate O-acyltransferase (n-C16:1) | 1-hexadec-9-enoyl-sn-glycerol 3-phosphate + cis-hexadec-9-enoyl-[acyl-carrier protein] (n-C16:1) -> acyl carrier protein + 1,2-dihexadec-9-enoyl-sn-glycerol 3-phosphate | cytosol | 2.3.1.51 | HMPREF9334_RS01110 | -
DASYN161: CDP-diacylglycerol synthetase (n-C16:1) | CTP + H+ + 1,2-dihexadec-9-enoyl-sn-glycerol 3-phosphate -> CDP-1,2-dihexadec-9-enoylglycerol + Diphosphate | cytosol | 2.7.7.41 | HMPREF9334_RS00065 | -
PSSA161: Phosphatidylserine syntase (n-C16:1) | CDP-1,2-dihexadec-9-enoylglycerol + L-serine -> CMP + H+ + phosphatidylserine (dihexadec-9-enoyl, n-C16:1) | cytosol | 2.7.8.8 | HMPREF9334_RS10905 | -
PSD161: Phosphatidylserine decarboxylase (n-C16:1) | H+ + phosphatidylserine (dihexadec-9-enoyl, n-C16:1) -> CO2 + phosphatidylethanolamine (dihexadec-9enoyl, n-C16:1) | cytosol | 4.1.1.65 | HMPREF9334_RS10900 | -
G3PAT180: glycerol-3-phosphate acyltransferase (C18:0) | Glycerol 3-phosphate + Octadecanoyl-ACP (n-C18:0ACP) -> 1-octadecanoyl-sn-glycerol 3-phosphate + acyl carrier protein | cytosol | 2.3.1.15 | HMPREF9334_RS02990 and HMPREF9334_RS05905 | -
AGPAT180: 1-octadecanoyl-sn-glycerol 3-phosphate O-acyltransferase (n-C18:0) | 1-octadecanoyl-sn-glycerol 3-phosphate + Octadecanoyl-ACP (n-C18:0ACP) -> acyl carrier protein + 1,2-dioctadecanoyl-sn-glycerol 3-phosphate | cytosol | 2.3.1.51 | HMPREF9334_RS01110 | -
G3PAT181: glycerol-3-phosphate acyltransferase (C18:1) | Glycerol 3-phosphate + cis-octadec-11-enoyl-[acyl-carrier protein] (n-C18:1) -> 1-octadec-11-enoyl-sn-glycerol 3-phosphate + acyl carrier protein | cytosol | 2.3.1.15 | HMPREF9334_RS05905 and HMPREF9334_RS02990 | -
AGPAT181: 1-octadec-7-enoyl-sn-glycerol 3-phosphate O-acyltransferase (n-C18:1) | 1-octadec-11-enoyl-sn-glycerol 3-phosphate + cis-octadec-11-enoyl-[acyl-carrier protein] (n-C18:1) -> acyl carrier protein + 1,2-dioctadec-11-enoyl-sn-glycerol 3-phosphate | cytosol | 2.3.1.51 | HMPREF9334_RS01110 | -
DASYN181: CDP-diacylglycerol synthetase (n-C18:1) | CTP + H+ + 1,2-dioctadec-11-enoyl-sn-glycerol 3-phosphate -> CDP-1,2-dioctadec-11-enoylglycerol + Diphosphate | cytosol | 2.7.7.41 | HMPREF9334_RS00065 | -
PSSA181: Phosphatidylserine syntase (n-C18:1) | CDP-1,2-dioctadec-11-enoylglycerol + L-serine -> CMP + H+ + phosphatidylserine (dioctadec-11-enoyl, n-C18:1) | cytosol | 2.7.8.8 | HMPREF9334_RS10905 | -
PSD181: Phosphatidylserine decarboxylase (n-C18:1) | H+ + phosphatidylserine (dioctadec-11-enoyl, n-C18:1) -> CO2 + phosphatidylethanolamine (dioctadec-11-enoyl, n-C18:1) | cytosol | 4.1.1.65 | HMPREF9334_RS10900 | -
G3PD1: Glycerol-3-Phosphate Dehydrogenase (NAD) | Glycerol 3-phosphate + NAD+ <-> Dihydroxyacetone phosphate + H+ + NADH | cytosol | 1.1.1.94 | HMPREF9334_RS06020 | -
ALKP: Alkaline Phosphatase | Dihydroxyacetone phosphate + H2O -> glycerone + phosphate | cytosol | 3.1.3.1 | HMPREF9334_RS10395 | -
G3PD2: glycerol-3-phosphate dehydrogenase (NADP) | Glycerol 3-phosphate + NADP+ -> Dihydroxyacetone phosphate + H+ + NADPH | cytosol | 1.1.1.94 | HMPREF9334_RS06020 | -